Organism: Nostoc minutum NIES-26. Proteins placed by automatic annotation (unreviewed entries).

Sub-pathway: 1-deoxy-D-xylulose 5-phosphate from D-glyceraldehyde 3-phosphate and pyruvate
Step 1 of 1: 1-deoxy-D-xylulose-5-phosphate synthase (EC 2.2.1.7). Genes: dxs (A6770_00930, A0A367QZ76)
  D-glyceraldehyde 3-phosphate + pyruvate + H(+) = 1-deoxy-D-xylulose 5-phosphate + CO2 [RHEA:12605]

Pathway: 1-deoxy-D-xylulose 5-phosphate biosynthesis (metabolic intermediate biosynthesis) in Nostoc minutum NIES-26.
